Pathway: Biosynthesis of various plant secondary metabolites - Streptomyces paludis
KEGG pathway spad00999
Organism: Streptomyces paludis (Prokaryotes > Bacteria > Actinomycetota > Streptomyces)
Genes are placed on KEGG's reference pathway by orthology. The organism may not use every step.
Only part of this genome's gene assignments is listed here.
Class: Metabolism > Biosynthesis of other secondary metabolites

Reactions:
  L-Methionine => S-Adenosyl-L-methionine. Orthophosphate + Diphosphate + S-Adenosyl-L-methionine <=> ATP + L-Methionine + H2O (R00177, EC 2.5.1.6). Catalysed by S-adenosylmethionine synthetase: DVK44_03215, DVK44_18495.
  cis-beta-D-Glucosyl-2-hydroxycinnamate => cis-2-Hydroxycinnamate. cis-beta-D-Glucosyl-2-hydroxycinnamate + H2O <=> cis-2-Hydroxycinnamate + D-Glucose (R04998, EC 3.2.1.21). Catalysed by beta-glucosidase: DVK44_08025, DVK44_32600, DVK44_33225, DVK44_35250, DVK44_36120; beta-glucosidase: DVK44_10115, DVK44_35030.
